Organism: Venustampulla echinocandica. Proteins placed by automatic annotation (unreviewed entries).

Sub-pathway: (S)-dihydroorotate from bicarbonate
Step 2 of 3: aspartate carbamoyltransferase (EC 2.1.3.2); carbamoyl-phosphate synthase (glutamine-hydrolyzing) (EC 6.3.5.5); carbamoyl-phosphate synthase (ammonia) (EC 6.3.4.16); glutaminase (EC 3.5.1.2). Genes: BP5553_10204 (A0A370T9L1)
  carbamoyl phosphate + L-aspartate = N-carbamoyl-L-aspartate + phosphate + H(+) [RHEA:20013]
  hydrogencarbonate + L-glutamine + 2 ATP + H2O = carbamoyl phosphate + L-glutamate + 2 ADP + phosphate + 2 H(+) [RHEA:18633]
  hydrogencarbonate + NH4(+) + 2 ATP = carbamoyl phosphate + 2 ADP + phosphate + 2 H(+) [RHEA:18029]
  L-glutamine + H2O = L-glutamate + NH4(+) [RHEA:15889]

Sub-pathway: orotate from (S)-dihydroorotate (quinone route)
Step 1 of 1: dihydroorotate dehydrogenase (quinone) (EC 1.3.5.2). Genes: BP5553_03232 (A0A370TTN1)
  (S)-dihydroorotate + a quinone = orotate + a quinol [RHEA:30187]

Sub-pathway: UMP from orotate
Step 1 of 2: orotate phosphoribosyltransferase (EC 2.4.2.10). Genes: BP5553_01284 (A0A370U0L2)
  orotidine 5'-phosphate + diphosphate = orotate + 5-phospho-alpha-D-ribose 1-diphosphate [RHEA:10380]

Not placed at a step:
Member: dihydroorotate oxidase (fumarate) (EC 1.3.98.1). Genes: BP5553_09445 (A0A370TCR3)
  (S)-dihydroorotate + fumarate = orotate + succinate [RHEA:30059]
Other members. Genes: BP5553_08879 (A0A370TD81), BP5553_04070 (A0A370TW24), BP5553_00842 (A0A370TZ98)

Pathway: UMP biosynthesis via de novo pathway (pyrimidine metabolism) in Venustampulla echinocandica.
